Organism: Rattus norvegicus

Inferred computationally, by protein orthology, from the curated human pathway; names of forms and residue numbers follow that pathway's proteins.

Steps, following the curated links (steps without a link are placed after those that make their inputs):

Reaction 1: CES1,CES2 hydrolyze ASA- to ST
Reaction: H2O + ASA- (hepatocyte) => H+ + ST (hepatocyte) + acetate
Location: endoplasmic reticulum lumen
Enzyme or catalyst: CES1 trimer, CES2, carboxylic ester hydrolase activity (EC 3.1.1.1)
Where:
  ASA- (hepatocyte) = acetylsalicylate
  ST (hepatocyte) = salicylate
  CES1 trimer, CES2 = any of CES1 trimer, Ces2h
  CES1 trimer = complex of 3 Ces1d
Evidence (PubMed): 5013373, 9144407, 16837570, 28677105, 16943252, 7206363, 16858120, 22674043
Next: step 7, step 5, step 2, step 6

Reaction 2: CYP2,3 cytochromes hydroxylate ST to 2,5-DHBA
Reaction: ST (hepatocyte) + O2 => H2O + 2,5-DHBA
Location: endoplasmic reticulum lumen
Enzyme or catalyst: CYP2,3 cytochromes [endoplasmic reticulum membrane], monooxygenase activity
Where:
  2,5-DHBA = 2,5-dihydroxybenzoate
  CYP2,3 cytochromes = any of Homologues of CYP2C19, CYP2C19 (Cyp2c7), CYP2D6 (Cyp2d4), CYP2E1, Homologues of CYP3A4
  Homologues of CYP2C19 = any of CYP2C19 (Cyp2c7), CYP2C19 (Cyp2c11)
  Homologues of CYP3A4 = any of CYP3A4 (Cyp3a62), CYP3A4 (Cyp3a23-3a1), CYP3A4 (Cyp3a2), CYP3A4 (Cyp3a9), CYP3A4 (Cyp3a18)
Evidence (PubMed): 3342084, 25840124

Reaction 3: ACSM2B-like proteins transform 2,5-DHBA to 2,5-DHB-CoA
Reaction: ATP + 2,5-DHBA + CoA => PPi + AMP + 2,5-DHB-CoA
Location: mitochondrial matrix
Enzyme or catalyst: ACSM2B-like proteins, CoA-ligase activity
Where:
  CoA = coenzyme A(4-)
  2,5-DHB-CoA = 2,5-dihydroxybenzoyl-CoA
  ACSM2B-like proteins = any of ACSM2B, ACSM4, ACSM5
Evidence (PubMed): 5862532, 3705620, 10434065, 12616642
Next: step 4

Reaction 4: 2,5-DHBA-CoA forms an amide bond with glycine
Reaction: Gly + 2,5-DHB-CoA => gentisuric acid + CoA
Location: mitochondrial matrix
Enzyme or catalyst: GLYAT-like proteins, glycine N-benzoyltransferase activity (EC 2.3.1.71)
Where:
  Gly = glycine zwitterion
  GLYAT-like proteins = any of GLYAT, Glyatl3
Evidence (PubMed): 931988, 7802672, 3705620

Reaction 5: UGTs transfer GlcA from UDP-GlcA to O-centre substrates
Reaction: O-centre functional group substrate + UDP-GlcA => O-glucuronide + UDP
Location: endoplasmic reticulum lumen
Enzyme or catalyst: UGTs (O-GlcA forming) [endoplasmic reticulum membrane], glucuronosyltransferase activity (EC 2.4.1.17)
Where:
  O-centre functional group substrate = any of paracetamol, DSQ, NHABP, PhOH, ST (hepatocyte)
  DSQ = debrisoquin
  NHABP = N-hydroxy-4-aminobiphenyl
  PhOH = phenol
  UDP-GlcA = UDP-alpha-D-glucuronate(3-)
  O-glucuronide = any of APAP-GlcA, DSQ-OG, N-hydroxy-4-aminobiphenyl O-glucuronide, Phenyl glucuronate, SAPG
  APAP-GlcA = acetaminophen O-beta-D-glucosiduronate
  DSQ-OG = N-hydroxydebrisoquine O-glucuronide
  Phenyl glucuronate = phenol O-(beta-D-glucuronide)
  SAPG = 1-salicylate O-glucuronide(1-)
  UGTs (O-GlcA forming) = any of UGT1A1, UGT1A6 (Ugt1a6a), Homologues of UGT1A4, Ugt1a5, Homologues of UGT1A9, Ugt1a8, UGT2A1, Homologues of UGT2B10, Homologues of UGT2B11, Ugt2b15, Homologues of UGT2B17, Homologues of UGT2B28, Ugt2b1(24-528), Homologues of UGT2B7, UGT2A3, UGT3A1
  Homologues of UGT1A4 = any of Ugt1a2, Ugt1a3, Ugt1a5
  Homologues of UGT1A9 = any of Ugt1a7, Ugt1a8
  Homologues of UGT2B10 = any of Ugt2b34l1(24-528), Ugt2b1(24-528)
  Homologues of UGT2B11 = any of Ugt2b34l1(22-529), Ugt2b1(22-529)
  Homologues of UGT2B17 = any of AC114845.1 (Ugt2b-ps1), Ugt2b, Ugt2b17 (Ugt2b15), Ugt2b37, Ugt2b15, UGT2B17 (Ugt2b7)
  Homologues of UGT2B28 = any of Ugt2b34l1(25-529), Ugt2b1(25-529)
  Homologues of UGT2B7 = any of Ugt2b34l1(24-529), Ugt2b1(24-529)
Evidence (PubMed): 16258079, 8687483
Follows, from another pathway: SLC35D1 hexamer transports UDP-GlcA, UDP-GlcNAc from cytosol to endoplasmic reticulum lumen; N-hydroxylation of 4-aminobiphenyl

Reaction 6: CYP2,3 cytochromes hydroxylate ST to 2,3-DHBA
Reaction: ST (hepatocyte) + O2 => H2O + 2,3-DHBA
Location: endoplasmic reticulum lumen
Enzyme or catalyst: CYP2,3 cytochromes [endoplasmic reticulum membrane], monooxygenase activity
Where:
  2,3-DHBA = 2,3-dihydroxybenzoate
Evidence (PubMed): 3342084, 25840124

Reaction 7: UGT1A6 glucuronates ST
Reaction: ST (hepatocyte) + UDP-GlcA => SAAG + UDP
Location: endoplasmic reticulum lumen
Enzyme or catalyst: UGT1A6 (Ugt1a6a) [endoplasmic reticulum membrane], glucuronosyltransferase activity (EC 2.4.1.17)
Where:
  SAAG = salicylic acyl beta-D-glucuronide (1-)
Evidence (PubMed): 3705620, 16258079, 17482904

Reaction 8: SLCO2B1-1 transports ASA- from extracellular region to cytosol of GI cells
Reaction: ASA- [extracellular region] => ASA- (GI cell) [cytosol]
Enzyme or catalyst: Slco2b1 [plasma membrane], secondary active transmembrane transporter activity
Where:
  ASA- = acetylsalicylate
  ASA- (GI cell) = acetylsalicylate
Evidence (PubMed): 15911216, 18582575, 13929721
Leads on, in another pathway, to: ASA- acetylates PTGS2; ASA- acetylates PTGS1

Reaction 9: CES2 hydrolyzes ASA-
Reaction: H2O + ASA- (GI cell) => H+ + ST (GI cell) + acetate
Location: endoplasmic reticulum lumen
Enzyme or catalyst: Ces2h, carboxylesterase activity (EC 3.1.1.1)
Where:
  ST (GI cell) = salicylate
Evidence (PubMed): 5013373, 16837570, 28677105, 16943252, 7206363, 16858120, 22674043

Reaction 10: ASA- acetylates ALB
Reaction: ALB + 2 ASA- => acetyl-ALB (Alb) + ST
Location: extracellular region
Where:
  acetyl-ALB (Alb): with N6-acetyl-L-lysine at 223, N6-acetyl-L-lysine at 543
  ST = salicylate
Evidence (PubMed): 19836360, 5773090
Next: step 13

Reaction 11: BCHE hydrolyzes ASA-
Reaction: ASA- + H2O => H+ + acetate + ST
Location: extracellular region
Enzyme or catalyst: BCHE, hydrolase activity, acting on ester bonds (EC 3.1)
Evidence (PubMed): 6777177, 6838677
Next: step 12, step 13

Reaction 12: SLC22A7 transports ASA-,ST into liver cells
Reaction: ASA-, ST [extracellular region] => ASA-, ST (hepatocyte) [cytosol]
Enzyme or catalyst: Slc22a7 [plasma membrane], secondary active transmembrane transporter activity
Where:
  ASA-, ST = any of ST, ASA-
  ASA-, ST (hepatocyte) = any of ST (hepatocyte), ASA- (hepatocyte)
Evidence (PubMed): 11327718, 9650585, 6487359
Leads on, in another pathway, to: ASA- acetylates PTGS2; ASA- acetylates PTGS1

Reaction 13: ALB binds ST
Reaction: ALB + ST => Alb {uncategorized protein modification}
Location: extracellular region
Evidence (PubMed): 1783992, 13741103, 975718

Reaction 14: ABCC2, ABCC3 transport salicylate metabolites out of hepatic cells
Reaction: ATP [cytosol] + H2O [cytosol] + salicylate metabolites [cytosol] => salicylate metabolites [extracellular region] + ADP [cytosol] + Pi [cytosol]
Enzyme or catalyst: ABCC2, ABCC3 [plasma membrane], ABC-type transporter activity
Where:
  salicylate metabolites = any of gentisuric acid, SUA, 2,3-dihydroxybenzoate, 2,5-dihydroxybenzoate, SAAG, SAPG
  SUA = salicyluric acid
  ABCC2, ABCC3 = any of ABCC2, ABCC3
Evidence (PubMed): 11581266, 10220572

Reaction 15: MCTs mediate proton-coupled transport of monocarboxylates and ketone bodies
Reaction: H+ [extracellular region] + MCT substrates [extracellular region] => MCT substrates [cytosol] + H+ [cytosol]
Enzyme or catalyst: SLC16A1:BSG [plasma membrane], monocarboxylic acid transmembrane transporter activity
Where:
  MCT substrates = any of LACT, ACA, bHBA, PYR, ASA-, ST
  LACT = (S)-lactic acid
  ACA = acetoacetic acid
  bHBA = 3-hydroxybutyrate
  PYR = pyruvate
  SLC16A1:BSG = complex of Slc16a1, BSG
Evidence (PubMed): 15911216, 10590411, 18582575, 8124722, 17701893, 24265240, 13929721
Follows, from another pathway: SLC22A12 exchanges extracellular urate for cytosolic LACT
Leads on, in another pathway, to: ASA- acetylates PTGS2; SLC22A12 exchanges extracellular urate for cytosolic LACT; ASA- acetylates PTGS1

Genes (41): Abcc2, Abcc3, Acsm2, Acsm4, Acsm5, Alb, Bche, Bsg, Ces1d, Ces2h, Cyp2c11, Cyp2c7, Cyp2d4, Cyp2e1, Cyp3a18, Cyp3a2, Cyp3a23-3a1, Cyp3a62, Cyp3a9, Glyat, Glyatl3, Slc16a1, Slc22a7, Slco2b1, Ugt1a1, Ugt1a2, Ugt1a3, Ugt1a5, Ugt1a6a, Ugt1a7, Ugt1a8, Ugt2a1, Ugt2a3, Ugt2b, Ugt2b-ps1, Ugt2b1, Ugt2b15, Ugt2b34l1, Ugt2b37, Ugt2b7, Ugt3a1

Name of the pathway: Aspirin ADME
Reactome R-RNO-9749641; GO: xenobiotic metabolic process (GO:0006805)

Parent pathway: Drug ADME

Evidence (PubMed): 4208101, 1673839, 9210194, 1980, 3888490, 602882, 4823623, 22674043